Pathway: Ubiquinone and other terpenoid-quinone biosynthesis - Streptomyces griseoincarnatus
KEGG pathway sgro00130
Organism: Streptomyces griseoincarnatus (Prokaryotes > Bacteria > Actinomycetota > Streptomyces)
Genes are placed on KEGG's reference pathway by orthology. The organism may not use every step.
Class: Metabolism > Metabolism of cofactors and vitamins

[Menaquinone biosynthesis, futalosine pathway (module M00930, complete in this genome)]
1. Chorismate => 3-[(1-Carboxyvinyl)oxy]benzoate. Chorismate <=> 3-[(1-Carboxyvinyl)oxy]benzoate + H2O (R10666, EC 4.2.1.151). Catalysed by chorismate dehydratase: UBV09_19430.
2. 3-[(1-Carboxyvinyl)oxy]benzoate => 6-Amino-6-deoxyfutalosine. S-Adenosyl-L-methionine + 3-[(1-Carboxyvinyl)oxy]benzoate + H2O <=> 6-Amino-6-deoxyfutalosine + L-Methionine + HCO3- (R10667, EC 2.5.1.120). Catalysed by aminodeoxyfutalosine synthase: mqnE (UBV09_19340).
3. 6-Amino-6-deoxyfutalosine => Futalosine. 6-Amino-6-deoxyfutalosine + H2O <=> Futalosine + Ammonia (R10695, EC 3.5.4.40). Catalysed by aminodeoxyfutalosine deaminase: UBV09_24650.
4. Futalosine => Dehypoxanthine futalosine. Futalosine + H2O <=> Dehypoxanthine futalosine + Hypoxanthine (R08587, EC 3.2.2.26). Catalysed by futalosine hydrolase: UBV09_14945.
5. Dehypoxanthine futalosine => Cyclic dehypoxanthine futalosine. Dehypoxanthine futalosine + S-Adenosyl-L-methionine <=> Cyclic dehypoxanthine futalosine + 5'-Deoxyadenosine + L-Methionine (R08588, EC 1.21.98.1). Catalysed by cyclic dehypoxanthinyl futalosine synthase: mqnC (UBV09_19600).
6. Cyclic dehypoxanthine futalosine => 1,4-Dihydroxy-6-naphthoate. Cyclic dehypoxanthine futalosine <=> 1,4-Dihydroxy-6-naphthoate + Glycerone (R08589, EC 4.1.99.29). Catalysed by 5,8-dihydroxy-2-naphthoate synthase: UBV09_14950.

[Further reactions]
- 4-Hydroxybenzoate + all-trans-Polyprenyl diphosphate => 4-Hydroxy-3-polyprenylbenzoate. all-trans-Polyprenyl diphosphate + 4-Hydroxybenzoate <=> 4-Hydroxy-3-polyprenylbenzoate + Diphosphate (R05000, EC 2.5.1.39). Catalysed by 4-hydroxybenzoate polyprenyltransferase: mqnP (UBV09_19320).
- 2-Methoxy-6-all-trans-polyprenyl-1,4-benzoquinol => 5-Methoxy-2-methyl-3-(all-trans-polyprenyl)benzene-1,4-diol. S-Adenosyl-L-methionine + 2-Methoxy-6-all-trans-polyprenyl-1,4-benzoquinol <=> S-Adenosyl-L-homocysteine + 5-Methoxy-2-methyl-3-(all-trans-polyprenyl)benzene-1,4-diol (R09737, EC 2.1.1.201). Catalysed by demethylmenaquinone methyltransferase / 2-methoxy-6-polyprenyl-1,4-benzoquinol methylase: UBV09_19615.
- Demethylmenaquinol => Menaquinol. Demethylmenaquinol + S-Adenosyl-L-methionine <=> Menaquinol + S-Adenosyl-L-homocysteine (R09736, EC 2.1.1.163). Catalysed by demethylmenaquinone methyltransferase / 2-methoxy-6-polyprenyl-1,4-benzoquinol methylase: UBV09_19615.
- 4-Hydroxy-3-polyprenylbenzoate => 2-Polyprenylphenol. 2-Polyprenylphenol + CO2 <=> 4-Hydroxy-3-polyprenylbenzoate (R04985, EC 4.1.1.98). Catalysed by 4-hydroxy-3-polyprenylbenzoate decarboxylase: UBV09_19315; flavin prenyltransferase: UBV09_19330.
- Phylloquinone => Phylloquinol. Phylloquinone + NADH + H+ <=> Phylloquinol + NAD+ (R03816, EC 1.6.5.2). Catalysed by NAD(P)H dehydrogenase (quinone): UBV09_33535; NAD(P)H dehydrogenase (quinone): UBV09_19790.
- Menaquinone => Menaquinol. Menaquinone + H+ + NADH <=> Menaquinol + NAD+ (R02964, EC 1.6.5.2). Catalysed by NAD(P)H dehydrogenase (quinone): UBV09_33535; NAD(P)H dehydrogenase (quinone): UBV09_19790.
- 3-(4-Hydroxyphenyl)pyruvate => Homogentisate. 3-(4-Hydroxyphenyl)pyruvate + Oxygen <=> Homogentisate + CO2 (R02521, EC 1.13.11.27). Catalysed by 4-hydroxyphenylpyruvate dioxygenase: hppD (UBV09_12850).
- 2-Polyprenyl-6-methoxy-1,4-benzoquinone + S-Adenosyl-L-methionine <=> 2-Polyprenyl-3-methyl-6-methoxy-1,4-benzoquinone + S-Adenosyl-L-homocysteine (R08774). Catalysed by demethylmenaquinone methyltransferase / 2-methoxy-6-polyprenyl-1,4-benzoquinol methylase: UBV09_19615.

[Modules complete in this genome]
- Menaquinone biosynthesis, futalosine pathway (M00930)
